Phaseic acid biosynthesis

Organism: Nicotiana attenuata
Source: Plant Reactome R-NAT-1119609; GO: phaseic acid biosynthetic process (GO:0010379)

Inferred computationally, by protein orthology, from the curated rice pathway; names of forms and residue numbers follow that pathway's proteins.

Part of: Secondary metabolism

Steps:

Step 1: (+)-abscisic acid 8'-hydroxylase
Inputs: ABA + NADPH + H+ + O2
Outputs: 8'-hydroxyabscisate + NADP+ + H2O
Takes place in: cytosol
Catalysed by: Homologues of cytochrome P450 (LOC_OS02G47470.1), (+)-abscisic acid 8'-hydroxylase activity (EC 1.14.14.137)
Where:
  ABA = (+)-abscisate
  Homologues of cytochrome P450 (LOC_OS02G47470.1) = any of CYP707A1_1, CYP707A1_0

Genes (2): CYP707A1_0, CYP707A1_1